Biosynthesis of type II polyketide products - Caldinitratiruptor microaerophilus
KEGG pathway cmic01057
Organism: Caldinitratiruptor microaerophilus (Prokaryotes > Bacteria > Clostridia > Caldinitratiruptor)
Projected from a reference pathway through KEGG orthologs, so not all of it need apply to this organism.
Class: Metabolism > Metabolism of terpenoids and polyketides

[Reactions]
Octaketide bicyclic intermediate => (R)-Chiral alcohol. Octaketide bicyclic intermediate + NADPH + H+ <=> (R)-Chiral alcohol + NADP+ (R09309, EC 1.1.1.-). Catalysed by ketoreductase RED2: caldi_12790.
(R)-Chiral alcohol <=> (R)-Hemiketal (R09310). Catalysed by ketoreductase RED2: caldi_12790.
